A KEGG organism pathway
Organism: Pseudomonas cimarronensis MAC6 (Prokaryotes > Bacteria > other Gammaproteobacteria > Pseudomonadales)
The steps and any description are KEGG's general ones. This genome's genes are matched to them by orthology.
Only part of this genome's gene assignments is listed here.

Reaction sequence 1 (genes listed for only part of it)
1. Glycine + Lipoylprotein => [Protein]-S8-aminomethyldihydrolipoyllysine + CO2. Reaction R03425.
2. [Protein]-S8-aminomethyldihydrolipoyllysine + Tetrahydrofolate <=> Dihydrolipoylprotein + 5,10-Methylenetetrahydrofolate + Ammonia (R04125, EC 2.1.2.10). Catalysed by glycine cleavage system T protein (aminomethyltransferase): gcvT (ACOCLD_04290), gcvT (ACOCLD_07265).
3. Dihydrolipoylprotein <=> Lipoylprotein. Dihydrolipoylprotein + NAD+ <=> Lipoylprotein + NADH + H+ (R03815, EC 1.8.1.4). Catalysed by dihydrolipoyl dehydrogenase: lpdA (ACOCLD_11415), lpdA (ACOCLD_12120).
4. From the substrate of step 2: Glycine + Tetrahydrofolate => Ammonia + 5,10-Methylenetetrahydrofolate. Glycine + Tetrahydrofolate + NAD+ <=> 5,10-Methylenetetrahydrofolate + Ammonia + CO2 + NADH + H+ (R01221, EC 1.4.1.27). Catalysed by dihydrolipoyl dehydrogenase: lpdA; glycine cleavage system T protein (aminomethyltransferase): gcvT.

Further reactions
- Pyruvate + Thiamin diphosphate => 2-(alpha-Hydroxyethyl)thiamine diphosphate. Pyruvate + Thiamin diphosphate <=> 2-(alpha-Hydroxyethyl)thiamine diphosphate + CO2 (R00014, EC 1.2.4.1). Catalysed by pyruvate dehydrogenase E1 component: aceE (ACOCLD_05235).
- 2-(alpha-Hydroxyethyl)thiamine diphosphate + Enzyme N6-(lipoyl)lysine <=> [Dihydrolipoyllysine-residue acetyltransferase] S-acetyldihydrolipoyllysine + Thiamin diphosphate (R03270, EC 1.2.4.1). Catalysed by pyruvate dehydrogenase E1 component: aceE.
- Enzyme N6-(dihydrolipoyl)lysine <=> Enzyme N6-(lipoyl)lysine. Enzyme N6-(dihydrolipoyl)lysine + NAD+ <=> Enzyme N6-(lipoyl)lysine + NADH + H+ (R07618, EC 1.8.1.4). Catalysed by dihydrolipoyl dehydrogenase: lpdA.
- [Dihydrolipoyllysine-residue succinyltransferase] S-glutaryldihydrolipoyllysine => Enzyme N6-(dihydrolipoyl)lysine + Glutaryl-CoA. Glutaryl-CoA + Enzyme N6-(dihydrolipoyl)lysine <=> CoA + [Dihydrolipoyllysine-residue succinyltransferase] S-glutaryldihydrolipoyllysine (R02571, EC 2.3.1.61). Catalysed by 2-oxoglutarate dehydrogenase E2 component (dihydrolipoamide succinyltransferase): odhB (ACOCLD_12115).
- [Dihydrolipoyllysine-residue succinyltransferase] S-succinyldihydrolipoyllysine => Succinyl-CoA + Enzyme N6-(dihydrolipoyl)lysine. Succinyl-CoA + Enzyme N6-(dihydrolipoyl)lysine <=> CoA + [Dihydrolipoyllysine-residue succinyltransferase] S-succinyldihydrolipoyllysine (R02570, EC 2.3.1.61). Catalysed by 2-oxoglutarate dehydrogenase E2 component (dihydrolipoamide succinyltransferase): odhB.

Name of this pathway: Lipoic acid metabolism - Pseudomonas cimarronensis MAC6
KEGG pathway pcim00785
Class: Metabolism > Metabolism of cofactors and vitamins
